Nucleotide Salvage Pathway in Bacillus cihuensis FJAT 14515
Subsystem of EMBL GEMs Bacillus cihuensis FJAT 14515, a genome-scale metabolic model of Bacillus cihuensis FJAT 14515. It holds 95 reactions and 59 genes.
The model file names no subsystems; reactions are grouped by the subsystem or pathway that their identifiers have in BiGG, VMH, KEGG or MetaCyc, so a group may be only a fragment of its pathway.

1. 2',3'-cyclic-nucleotide phosphodiesterase (UMP) (periplasm), EC 3.1.4.16
   2',3'-Cyclic UMP + H2O -> 3'-UMP + H+  (periplasm)
   Genes: WP_084552183.1

2. 3'-nucleotidase (UMP) (periplasm), EC 3.1.3.6
   3'-UMP + H2O -> Phosphate + Uridine  (periplasm)
   Genes: WP_084552183.1

3. 2',3'-cyclic-nucleotide phosphodiesterase (CMP) (periplasm), EC 3.1.4.16
   2',3'-Cyclic CMP + H2O -> 3'-cmp + H+  (periplasm)
   Genes: WP_084552183.1

4. 3'-nucleotidase (CMP) (periplasm), EC 3.1.3.6
   3'-cmp + H2O -> Cytidine + Phosphate  (periplasm)
   Genes: WP_084552183.1

5. 2',3'-cyclic-nucleotide phosphodiesterase (AMP) (periplasm), EC 3.1.4.16
   2',3'-Cyclic AMP + H2O -> 3'-AMP + H+  (periplasm)
   Genes: WP_084552183.1

6. 3'-nucleotidase (AMP) (periplasm), EC 3.1.3.6
   3'-AMP + H2O -> Adenosine + Phosphate  (periplasm)
   Genes: WP_084552183.1

7. 2',3'-cyclic-nucleotide phosphodiesterase (GMP) (periplasm), EC 3.1.4.16
   2',3'-Cyclic GMP + H2O -> 3'-GMP + H+  (periplasm)
   Genes: WP_084552183.1

8. 3'-nucleotidase (GMP) (periplasm), EC 3.1.3.6
   3'-GMP + H2O -> Guanosine + Phosphate  (periplasm)
   Genes: WP_084552183.1

9. Adenylate kinase, EC 2.7.4.3
   AMP + ATP <-> 2 ADP  (cytosol)
   Genes: WP_028390441.1

10. ADPribose diphosphatase, EC 3.6.1.13
   ADPribose + H2O -> AMP + 2 H+ + Alpha-D-Ribose 5-phosphate  (cytosol)
   Genes: WP_028391098.1 or WP_028391622.1 or WP_028393716.1

11. ATP amine hydrolysis (spontaneous), EC 3.5.4.18
   ATP + H+ + H2O -> ITP + Ammonium  (cytosol)
   Genes: none (spontaneous)

12. Nucleoside-triphosphatase (ITP), EC 3.6.1.5
   H2O + ITP -> H+ + IDP + Phosphate  (cytosol)
   Genes: WP_028392286.1 or WP_028392898.1

13. Nucleoside triphosphate pyrophosphorylase (itp), EC 3.6.1.8
   H2O + ITP -> H+ + IMP + Diphosphate  (cytosol)
   Genes: WP_028390512.1 or WP_028392143.1

14. Cytosine deaminase, EC 3.5.4.1
   Cytosine + H+ + H2O -> Ammonium + Uracil  (cytosol)
   Genes: WP_028390060.1 or WP_028390681.1

15. Deoxyuridine phosphorylase, EC 2.4.2.4
   Deoxyuridine + Phosphate <-> 2-Deoxy-D-ribose 1-phosphate + Uracil  (cytosol)
   Genes: WP_028390155.1 or WP_028391613.1 or WP_028394004.1

16. Purine-nucleoside phosphorylase (Deoxyadenosine), EC 2.4.2.1
   Deoxyadenosine + Phosphate <-> 2-Deoxy-D-ribose 1-phosphate + Adenine  (cytosol)
   Genes: WP_028390155.1 or WP_028391446.1 or WP_028391614.1 or WP_028394004.1

17. Purine-nucleoside phosphorylase (Deoxyguanosine), EC 2.4.2.4
   Deoxyguanosine + Phosphate <-> 2-Deoxy-D-ribose 1-phosphate + Guanine  (cytosol)
   Genes: WP_028391446.1 or WP_028391614.1 or WP_028394004.1

18. Purine-nucleoside phosphorylase (Deoxyinosine), EC 2.4.2.4
   Deoxyinosine + Phosphate <-> 2-Deoxy-D-ribose 1-phosphate + Hypoxanthine  (cytosol)
   Genes: WP_028391446.1 or WP_028391614.1 or WP_028394004.1

19. Thymidine phosphorylase, EC 2.4.2.4
   Phosphate + Thymidine <-> 2-Deoxy-D-ribose 1-phosphate + Thymine  (cytosol)
   Genes: WP_028391613.1

20. Hypoxanthine dehydrogenase, EC 1.17.1.4
   H2O + Hypoxanthine + Nicotinamide adenine dinucleotide -> H+ + Nicotinamide adenine dinucleotide - reduced + Xanthine  (cytosol)
   Genes: WP_028391396.1 or WP_028391397.1

21. Purine-nucleoside phosphorylase (Xanthosine), EC 2.4.2.1
   Phosphate + Xanthosine <-> Alpha-D-Ribose 1-phosphate + Xanthine  (cytosol)
   Genes: WP_028391446.1 or WP_028391614.1 or WP_028394004.1

22. Purine-nucleoside phosphorylase (Adenosine), EC 2.4.2.1
   Adenosine + Phosphate <-> Adenine + Alpha-D-Ribose 1-phosphate  (cytosol)
   Genes: WP_028390155.1 or WP_028391446.1 or WP_028391614.1 or WP_028394004.1

23. Adenine deaminase, EC 3.5.4.2
   Adenine + H+ + H2O -> Hypoxanthine + Ammonium  (cytosol)
   Genes: WP_028389710.1 or WP_028393078.1

24. Hypoxanthine phosphoribosyltransferase (Hypoxanthine), EC 2.4.2.8
   Hypoxanthine + 5-Phospho-alpha-D-ribose 1-diphosphate -> IMP + Diphosphate  (cytosol)
   Genes: WP_034300620.1

25. Purine-nucleoside phosphorylase (Inosine), EC 2.4.2.15
   Inosine + Phosphate <-> Hypoxanthine + Alpha-D-Ribose 1-phosphate  (cytosol)
   Genes: WP_028391446.1 or WP_028391614.1 or WP_028394004.1

26. Purine-nucleoside phosphorylase (Guanosine), EC 2.4.2.15
   Guanosine + Phosphate <-> Guanine + Alpha-D-Ribose 1-phosphate  (cytosol)
   Genes: WP_028391446.1 or WP_028391614.1 or WP_028394004.1

27. Guanine deaminase, EC 3.5.4.3
   Guanine + H+ + H2O -> Ammonium + Xanthine  (cytosol)
   Genes: WP_028390201.1

28. Xanthine dehydrogenase, EC 1.17.1.4
   H2O + Nicotinamide adenine dinucleotide + Xanthine -> H+ + Nicotinamide adenine dinucleotide - reduced + Urate  (cytosol)
   Genes: WP_028391396.1 or WP_028391397.1

29. Xanthine phosphoribosyltransferase, EC 2.4.2.8
   5-Phospho-alpha-D-ribose 1-diphosphate + Xanthine -> Diphosphate + Xanthosine 5'-phosphate  (cytosol)
   Genes: WP_028390523.1 or WP_028391507.1

30. 5'-nucleotidase (XMP), EC 3.1.3.5
   H2O + Xanthosine 5'-phosphate -> Phosphate + Xanthosine  (cytosol)
   Genes: WP_028389966.1

31. Xanthosine hydrolase, EC 3.2.2.1
   H2O + Xanthosine -> D-Ribose + Xanthine  (cytosol)
   Genes: WP_028393082.1

32. Guanine phosphoribosyltransferase, EC 2.4.2.8
   Guanine + 5-Phospho-alpha-D-ribose 1-diphosphate -> GMP + Diphosphate  (cytosol)
   Genes: WP_028392052.1 or WP_034300620.1

33. Guanylate kinase (GMP:ATP), EC 2.7.4.8
   ATP + GMP <-> ADP + GDP  (cytosol)
   Genes: WP_028391052.1 or WP_028392908.1

34. 5'-nucleotidase (GMP), EC 3.1.3.5
   GMP + H2O -> Guanosine + Phosphate  (cytosol)
   Genes: WP_028389966.1

35. Pyrimidine-nucleoside phosphorylase (uracil), EC 2.4.2.3
   Phosphate + Uridine <-> Alpha-D-Ribose 1-phosphate + Uracil  (cytosol)
   Genes: WP_028391613.1

36. Uracil phosphoribosyltransferase, EC 2.4.2.9
   5-Phospho-alpha-D-ribose 1-diphosphate + Uracil -> Diphosphate + UMP  (cytosol)
   Genes: WP_028392922.1 or WP_028393437.1

37. 5'-nucleotidase (UMP), EC 3.1.3.5
   H2O + UMP -> Phosphate + Uridine  (cytosol)
   Genes: WP_028389966.1 or WP_028390921.1

38. Uridine kinase  ATPUridine, EC 2.7.1.48
   ATP + Uridine -> ADP + H+ + UMP  (cytosol)
   Genes: WP_028391901.1

39. UMP kinase, EC 2.7.4.4
   ATP + UMP <-> ADP + UDP  (cytosol)
   Genes: WP_028391569.1 or WP_028392824.1

40. Uridine kinase (GTP:Uridine), EC 2.7.1.48
   GTP + Uridine -> GDP + H+ + UMP  (cytosol)
   Genes: WP_028391901.1

41. Adenine phosphoribosyltransferase, EC 2.4.2.8
   Adenine + 5-Phospho-alpha-D-ribose 1-diphosphate -> AMP + Diphosphate  (cytosol)
   Genes: WP_028392052.1

42. Cytidylate kinase (CMP), EC 2.7.4.25
   ATP + CMP <-> ADP + CDP  (cytosol)
   Genes: WP_028391569.1

43. Nucleoside-diphosphate kinase (ATP:CDP), EC 2.7.4.6
   ATP + CDP <-> ADP + CTP  (cytosol)
   Genes: WP_028391554.1

44. Nucleoside-triphosphatase (CTP), EC 3.6.1.5
   CTP + H2O -> CDP + H+ + Phosphate  (cytosol)
   Genes: WP_028392898.1

45. Nucleoside triphosphate pyrophosphorylase (ctp), EC 3.6.1.8
   CTP + H2O -> CMP + H+ + Diphosphate  (cytosol)
   Genes: WP_028390512.1 or WP_028393593.1 or WP_028393716.1

46. Ribonucleoside triphosphate reductase  CTP, EC 1.17.4.2
   CTP + Reduced thioredoxin -> DCTP + H2O + Oxidized thioredoxin  (cytosol)
   Genes: WP_028393762.1 or WP_028394045.1

47. Nucleoside-diphosphate kinase (ATP:dCDP), EC 2.7.4.6
   ATP + DCDP <-> ADP + DCTP  (cytosol)
   Genes: WP_028391554.1

48. Nucleoside triphosphate pyrophosphorylase (dctp), EC 3.6.1.65
   DCTP + H2O -> DCMP + H+ + Diphosphate  (cytosol)
   Genes: WP_028390512.1 or WP_028393593.1 or WP_028393716.1

49. Cytidylate kinase (dCMP), EC 2.7.4.25
   ATP + DCMP <-> ADP + DCDP  (cytosol)
   Genes: WP_028391569.1

50. 5'-nucleotidase (dCMP), EC 3.1.3.89
   DCMP + H2O -> Deoxycytidine + Phosphate  (cytosol)
   Genes: WP_028389966.1

51. Deoxycytidine deaminase, EC 3.5.4.5
   Deoxycytidine + H+ + H2O -> Deoxyuridine + Ammonium  (cytosol)
   Genes: WP_028391842.1 or WP_034302089.1

52. Deoxyuridine kinase (ATP:Deoxyuridine), EC 2.7.1.21
   ATP + Deoxyuridine -> ADP + DUMP + H+  (cytosol)
   Genes: WP_028393424.1

53. 5'-nucleotidase (dUMP), EC 3.1.3.89
   DUMP + H2O -> Deoxyuridine + Phosphate  (cytosol)
   Genes: WP_028389966.1 or WP_028390921.1

54. Thymidylate synthase, EC 2.1.1.45
   DUMP + 5,10-Methylenetetrahydrofolate -> 7,8-Dihydrofolate + DTMP  (cytosol)
   Genes: WP_028391469.1

55. DTMP kinase, EC 2.7.4.9
   ATP + DTMP <-> ADP + DTDP  (cytosol)
   Genes: WP_028390541.1

56. Nucleoside-diphosphate kinase (ATP:dTDP), EC 2.7.4.6
   ATP + DTDP <-> ADP + DTTP  (cytosol)
   Genes: WP_028391554.1

57. Nucleoside triphosphate pyrophosphorylase (dttp), EC 3.6.1.19
   DTTP + H2O -> DTMP + H+ + Diphosphate  (cytosol)
   Genes: WP_028390512.1

58. 5'-nucleotidase (dTMP), EC 3.1.3.89
   DTMP + H2O -> Phosphate + Thymidine  (cytosol)
   Genes: WP_028389966.1 or WP_028390921.1

59. Thymidine kinase (ATP:thymidine), EC 2.7.1.21
   ATP + Thymidine -> ADP + DTMP + H+  (cytosol)
   Genes: WP_028393424.1

60. Uridylate kinase (dUMP), EC 2.7.4.9
   ATP + DUMP <-> ADP + DUDP  (cytosol)
   Genes: WP_028390541.1 or WP_028391569.1 or WP_028392824.1

61. Nucleoside-diphosphate kinase (ATP:dUDP), EC 2.7.4.6
   ATP + DUDP <-> ADP + DUTP  (cytosol)
   Genes: WP_028391554.1

62. Diguanylate cyclase
   2 GTP -> 2 Diphosphate + Cyclic diguanosine monophosphate  (cytosol)
   Genes: WP_028390070.1 or WP_028391029.1 or WP_028391997.1 or WP_028392205.1 or WP_028392259.1 or WP_034301157.1 or WP_051404925.1 or WP_084552349.1

63. GTP amine hydrolysis (spontaneous)
   GTP + H+ + H2O -> Ammonium + XTP  (cytosol)
   Genes: none (spontaneous)

64. Nucleoside triphosphate pyrophosphorylase (xtp), EC 3.6.1.66
   H2O + XTP -> H+ + Diphosphate + Xanthosine 5'-phosphate  (cytosol)
   Genes: WP_028392143.1

65. Linear diguanylate phosphodiesterase
   H2O + 5-Phosphoguanylyl(3->5)guanosine -> 2 GMP + H+  (cytosol)

66. Nucleoside-diphosphate kinase (ATP:GDP), EC 2.7.4.6
   ATP + GDP <-> ADP + GTP  (cytosol)
   Genes: WP_028391554.1

67. Nucleoside-diphosphate kinase (ATP:UDP), EC 2.7.4.6
   ATP + UDP <-> ADP + UTP  (cytosol)
   Genes: WP_028391554.1

68. Nucleoside triphosphate pyrophosphorylase (utp), EC 3.6.1.8
   H2O + UTP -> H+ + Diphosphate + UMP  (cytosol)
   Genes: WP_028390512.1

69. Ribonucleoside triphosphate reductase  UTP, EC 1.17.4.2
   Reduced thioredoxin + UTP -> DUTP + H2O + Oxidized thioredoxin  (cytosol)
   Genes: WP_028393762.1 or WP_028394045.1

70. Nicotinate-nucleotide adenylyltransferase, EC 2.7.7.18
   ATP + H+ + Nicotinate D-ribonucleotide <-> Deamino-NAD+ + Diphosphate  (cytosol)
   Genes: WP_028391879.1

71. 5'-nucleotidase (CMP), EC 3.1.3.91
   CMP + H2O -> Cytidine + Phosphate  (cytosol)
   Genes: WP_028389966.1

72. Cytidine deaminase, EC 3.5.4.5
   Cytidine + H+ + H2O -> Ammonium + Uridine  (cytosol)
   Genes: WP_028391842.1 or WP_034302089.1

73. ATP:cytidine 5'-phosphotransferase, EC 2.7.1.48
   ATP + Cytidine -> ADP + CMP + H+  (cytosol)
   Genes: WP_028391901.1

74. Cytidine kinase (GTP), EC 2.7.1.48
   Cytidine + GTP -> CMP + GDP + H+  (cytosol)
   Genes: WP_028391901.1

75. 5'-nucleotidase (AMP), EC 3.1.3.5
   AMP + H2O -> Adenosine + Phosphate  (cytosol)
   Genes: WP_028389966.1

76. Adenosine deaminase, EC 3.5.4.4
   Adenosine + H+ + H2O -> Inosine + Ammonium  (cytosol)
   Genes: WP_028391490.1

77. Inosine hydrolase, EC 3.2.2.8
   H2O + Inosine -> Hypoxanthine + D-Ribose  (cytosol)
   Genes: WP_028393082.1

78. Adenosine kinase, EC 2.7.1.74
   Adenosine + ATP -> ADP + AMP + H+  (cytosol)
   Genes: WP_028390596.1 or WP_084552345.1

79. Nucleoside-triphosphatase (GTP), EC 3.6.5.6
   GTP + H2O -> GDP + H+ + Phosphate  (cytosol)
   Genes: WP_028392898.1

80. Nucleoside triphosphate pyrophosphorylase (gtp), EC 3.6.1.8
   GTP + H2O -> GMP + H+ + Diphosphate  (cytosol)
   Genes: WP_028390512.1 or WP_028392641.1

81. Nucleoside triphosphate pyrophosphorylase (atp), EC 3.6.1.8
   ATP + H2O -> AMP + H+ + Diphosphate  (cytosol)
   Genes: WP_028390512.1

82. Ribonucleoside triphosphate reductase  ATP, EC 1.17.4.2
   ATP + Reduced thioredoxin -> DATP + H2O + Oxidized thioredoxin  (cytosol)
   Genes: WP_028393762.1 or WP_028394045.1

83. DATP amine hydrolysis (spontaneous)
   DATP + H+ + H2O -> DITP + Ammonium  (cytosol)
   Genes: none (spontaneous)

84. Nucleoside triphosphate pyrophosphorylase (ditp), EC 3.6.1.66
   DITP + H2O -> DIMP + H+ + Diphosphate  (cytosol)
   Genes: WP_028390512.1 or WP_028392143.1

85. 5'-nucleotidase (dIMP)
   DIMP + H2O -> Deoxyinosine + Phosphate  (cytosol)

86. Nucleoside-diphosphate kinase (ATP:dADP), EC 2.7.4.6
   ATP + DADP <-> ADP + DATP  (cytosol)
   Genes: WP_028391554.1

87. Nucleoside triphosphate pyrophosphorylase (datp), EC 3.6.1.19
   DATP + H2O -> DAMP + H+ + Diphosphate  (cytosol)
   Genes: WP_028390512.1 or WP_084552389.1

88. Deoxyadenylate kinase, EC 2.7.4.3
   ATP + DAMP <-> ADP + DADP  (cytosol)
   Genes: WP_028390441.1 or WP_028391530.1

89. 5'-nucleotidase (dAMP), EC 3.1.3.89
   DAMP + H2O -> Deoxyadenosine + Phosphate  (cytosol)
   Genes: WP_028389966.1

90. Deoxyadenosine deaminase, EC 3.5.4.4
   Deoxyadenosine + H+ + H2O -> Deoxyinosine + Ammonium  (cytosol)
   Genes: WP_028391490.1

91. Ribonucleoside triphosphate reductase  GTP, EC 1.17.4.2
   GTP + Reduced thioredoxin -> DGTP + H2O + Oxidized thioredoxin  (cytosol)
   Genes: WP_028393762.1 or WP_028394045.1

92. Nucleoside-diphosphate kinase (ATP:dGDP), EC 2.7.4.6
   ATP + DGDP <-> ADP + DGTP  (cytosol)
   Genes: WP_028391554.1

93. Nucleoside triphosphate pyrophosphorylase (dgtp), EC 3.6.1.19
   DGTP + H2O -> DGMP + H+ + Diphosphate  (cytosol)
   Genes: WP_028390512.1 or WP_028392641.1

94. Deoxyguanylate kinase (dGMP:ATP), EC 2.7.4.8
   ATP + DGMP <-> ADP + DGDP  (cytosol)
   Genes: WP_028391052.1 or WP_028392908.1

95. 5'-nucleotidase (dGMP), EC 3.1.3.89
   DGMP + H2O -> Deoxyguanosine + Phosphate  (cytosol)
   Genes: WP_028389966.1

Genes: WP_084552183.1, WP_028391490.1, WP_028389710.1, WP_028393078.1, WP_028390441.1, WP_028390596.1, WP_084552345.1, WP_028391098.1, WP_028391622.1, WP_028393716.1, WP_028392052.1, WP_028390060.1, WP_028390681.1, WP_028391842.1, WP_034302089.1, WP_028391901.1, WP_028391569.1, WP_028391530.1, WP_028391052.1, WP_028392908.1, WP_028390070.1, WP_028391029.1, WP_028391997.1, WP_028392205.1, WP_028392259.1, WP_034301157.1, WP_051404925.1, WP_084552349.1, WP_028390541.1, WP_028393424.1, WP_028390155.1, WP_028391613.1, WP_028394004.1, WP_028390201.1, WP_034300620.1, WP_028391396.1, WP_028391397.1, WP_028393082.1, WP_028391554.1, WP_028391879.1, WP_028389966.1, WP_028390921.1, WP_028392286.1, WP_028392898.1, WP_028390512.1, WP_028392641.1, WP_028392143.1, WP_028393593.1, WP_084552389.1, WP_028391446.1, WP_028391614.1, WP_028393762.1, WP_028394045.1, WP_028391469.1, WP_028392824.1, WP_028392922.1, WP_028393437.1, WP_028390523.1, WP_028391507.1